Organism: Digitaria exilis
Source: MapMan bin assignment (PLAZA 5.0)

Genes assigned to this bin (4):
Dexi5A01G0009780, Dexi9B01G0004150, Dexi9A01G0004420, Dexi5B01G0010100

MapMan bin: Protein translocation > mitochondrion > inner mitochondrion membrane TIM translocation system > component Tim44
Identifier: 23.2.3.3
Parent bin: Protein translocation > mitochondrion > inner mitochondrion membrane TIM translocation system
